Organism: Davidia involucrata
Source: MapMan bin assignment (PLAZA 5.0)

Genes assigned to this bin (4):
Dinv35932, Dinv39281, Dinv26848, Dinv30017

MapMan bin: Protein homeostasis > ubiquitin-proteasome system > ubiquitin-fold protein conjugation > SUMO conjugation (sumoylation) > SUMO conjugation E2 enzyme (SCE1)
Identifier: 19.2.2.2.3
Parent bin: Protein homeostasis > ubiquitin-proteasome system > ubiquitin-fold protein conjugation > SUMO conjugation (sumoylation)
